A KEGG organism pathway
Organism: Flammeovirga kamogawensis (Prokaryotes > Bacteria > Bacteroidota > Flammeovirga)
Genes are placed on KEGG's reference pathway by orthology. The organism may not use every step.

[Reaction sequence 1 (genes listed for only part of it)]
1) UDP-N-acetyl-alpha-D-glucosamine => UDP-3-O-(3-hydroxytetradecanoyl)-N-acetylglucosamine. (3R)-3-Hydroxytetradecanoyl-[acyl-carrier protein] + UDP-N-acetyl-alpha-D-glucosamine <=> Acyl-carrier protein + UDP-3-O-(3-hydroxytetradecanoyl)-N-acetylglucosamine (R04567, EC 2.3.1.129). Catalysed by UDP-N-acetylglucosamine acyltransferase: lpxA (KM029_15245).
2) UDP-3-O-(3-hydroxytetradecanoyl)-N-acetylglucosamine => UDP-3-O-(3-hydroxytetradecanoyl)-D-glucosamine. UDP-3-O-(3-hydroxytetradecanoyl)-N-acetylglucosamine + H2O <=> UDP-3-O-(3-hydroxytetradecanoyl)-D-glucosamine + Acetate (R04587, EC 3.5.1.108). Catalysed by UDP-3-O-[3-hydroxymyristoyl] N-acetylglucosamine deacetylase / 3-hydroxyacyl-[acyl-carrier-protein] dehydratase: KM029_15240.
3) UDP-3-O-(3-hydroxytetradecanoyl)-D-glucosamine => UDP-2,3-bis(3-hydroxytetradecanoyl)glucosamine. UDP-3-O-(3-hydroxytetradecanoyl)-D-glucosamine + (3R)-3-Hydroxytetradecanoyl-[acyl-carrier protein] <=> UDP-2,3-bis(3-hydroxytetradecanoyl)glucosamine + Acyl-carrier protein (R04550, EC 2.3.1.191). Catalysed by UDP-3-O-[3-hydroxymyristoyl] glucosamine N-acyltransferase: lpxD (KM029_15235).
4) UDP-2,3-bis(3-hydroxytetradecanoyl)glucosamine => Lipid X. UDP-2,3-bis(3-hydroxytetradecanoyl)glucosamine + H2O <=> UMP + Lipid X (R04549, EC 3.6.1.54). Catalysed by UDP-2,3-diacylglucosamine hydrolase: KM029_07515.
5) UDP-2,3-bis(3-hydroxytetradecanoyl)glucosamine + Lipid X => Lipid A disaccharide. UDP-2,3-bis(3-hydroxytetradecanoyl)glucosamine + Lipid X <=> UDP + Lipid A disaccharide (R04606, EC 2.4.1.182). Catalysed by lipid-A-disaccharide synthase: lpxB (KM029_00520).
6) Lipid A disaccharide => 2,3,2'3'-Tetrakis(3-hydroxytetradecanoyl)-D-glucosaminyl-1,6-beta-D-glucosamine 1,4'-bisphosphate. ATP + Lipid A disaccharide <=> ADP + 2,3,2'3'-Tetrakis(3-hydroxytetradecanoyl)-D-glucosaminyl-1,6-beta-D-glucosamine 1,4'-bisphosphate (R04657, EC 2.7.1.130). Catalysed by tetraacyldisaccharide 4'-kinase: lpxK (KM029_03240).
7) 2,3,2'3'-Tetrakis(3-hydroxytetradecanoyl)-D-glucosaminyl-1,6-beta-D-glucosamine 1,4'-bisphosphate => 3-Deoxy-D-manno-octulosonyl-lipid IV(A). 2,3,2'3'-Tetrakis(3-hydroxytetradecanoyl)-D-glucosaminyl-1,6-beta-D-glucosamine 1,4'-bisphosphate + CMP-3-deoxy-D-manno-octulosonate <=> 3-Deoxy-D-manno-octulosonyl-lipid IV(A) + CMP (R04658, EC 2.4.99.12). Catalysed by 3-deoxy-D-manno-octulosonic-acid transferase: KM029_08770.
8) 3-Deoxy-D-manno-octulosonyl-lipid IV(A) => KDO2-lipid IVA. 3-Deoxy-D-manno-octulosonyl-lipid IV(A) + CMP-3-deoxy-D-manno-octulosonate <=> KDO2-lipid IVA + CMP (R05074, EC 2.4.99.13). Catalysed by 3-deoxy-D-manno-octulosonic-acid transferase: KM029_08770.
9) KDO2-lipid IVA => Lauroyl-KDO2-lipid IV(A). Dodecanoyl-[acyl-carrier protein] + KDO2-lipid IVA <=> Lauroyl-KDO2-lipid IV(A) + Acyl-carrier protein (R05146, EC 2.3.1.241). Catalysed by Kdo2-lipid IVA lauroyltransferase/acyltransferase: KM029_03395, KM029_05435, KM029_05440, KM029_07045, KM029_07385.
10) Lauroyl-KDO2-lipid IV(A) => KDO2-lipid A. Reaction R05075. No gene is listed for this step.

[Further reactions]
Octadecanoyl-[acyl-carrier protein] + H. pylori KDO2-lipid IVA <=> Stearoyl-KDO2-lipid IVA + Acyl-carrier protein (R12193, EC 2.3.1.-). Catalysed by Kdo2-lipid IVA lauroyltransferase/acyltransferase: KM029_03395, KM029_05435, KM029_05440, KM029_07045, KM029_07385.
3-Deoxy-D-manno-octulosonyl-lipid IV(A) + CMP-3-deoxy-D-manno-octulosonate <=> Di[3-deoxy-D-manno-octulosonyl]-lipid IV(A) + CMP (R06285, EC 2.4.99.13). Catalysed by 3-deoxy-D-manno-octulosonic-acid transferase: KM029_08770.

[Other genes on the map]
KM029_01350: glycosyltransferase family 9 protein [K02843; EC 2.4.99.24]

The pathway described above: Lipopolysaccharide biosynthesis - Flammeovirga kamogawensis
KEGG pathway fka00540
Class: Metabolism > Glycan biosynthesis and metabolism
